DTDP-L-rhamnose biosynthesis in Anaerosporobacter mobilis DSM 15930

Class: Carbohydrate biosynthesis. Proteins placed by automatic annotation (unreviewed entries).

Member: dTDP-4-dehydrorhamnose 3,5-epimerase (EC 5.1.3.13). Genes: SAMN02746066_03196 (A0A1M7LD76)
  dTDP-4-dehydro-6-deoxy-alpha-D-glucose = dTDP-4-dehydro-beta-L-rhamnose [RHEA:16969]
Other members. Genes: SAMN02746066_01809 (A0A1M7IE41), SAMN02746066_03197 (A0A1M7LD95)
